# SYT1
Organism: Homo sapiens
Evidence: text mining, prediction, high-throughput screens or automatic expansion of pathway diagrams; not curated as such by hand
Identifier: P21579
Protein name: Synaptotagmin-1

Text-mined or predicted regulation:
AR (Androgen receptor) regulates transcription of SYT1 [HTRIdb, ReMap, DoRothEA confidence D; PMID 20610535]
MEF2A (Myocyte-specific enhancer factor 2A) induces transcription of SYT1 [ExTRI; PMID 23486945]
PDX1 (Pancreas/duodenum homeobox protein 1) induces transcription of SYT1 [GEREDB; PMID 15144884]
PRDM14 (PR domain zinc finger protein 14) regulates transcription of SYT1 [PAZAR, DoRothEA confidence D; PMID 20953172]
Transcription factors without a cited paper, each regulates transcription of SYT1: AHR, ARNT, ASCL1, ATF3, DUX4, FOS, FOSL1, FOXA2, GTF2B, HIF1A, HOXB13, KMT2A, MAFK, NANOG, NCOA1, NCOA2, NCOA3, NME2, NR3C1, ONECUT1, PAX8, PBX3, POU4F2, PRDM1, PROX1, SIX2, SMAD3, SOX11, TEAD4, TERF2, TWIST1, XBP1, ZNF217, ZNF92 [ReMap, DoRothEA confidence D]; CEBPA, CTCF, E2F1, ESR1, FOXP1, HNF4A, STAT1, TAL1, TFAP2C, TP53 [PAZAR, DoRothEA confidence D]; EP300 [ENCODE-distal]; FOXA1, GATA2, GATA3, SOX2 [PAZAR, ReMap, DoRothEA confidence B]; TFAP2A [RegNetwork, TRED, DoRothEA confidence D]